Menaquinone biosynthesis in Pseudomonas syringae pv. syringae B728a

Genome GCF_000012245.1 (Gammaproteobacteria); 5 of 12 orthologous groups present.

- MenH, 2-succinyl-6-hydroxy-2,4-cyclohexadiene-1-carboxylate synthase (COG0596; EC 4.2.99.20): PSYR_RS00165 (WP_011266141.1, 274 aa), PSYR_RS01945 (WP_003414210.1, 323 aa), PSYR_RS03880 (WP_024651687.1, 261 aa), PSYR_RS05175 (WP_011266759.1, 259 aa), PSYR_RS09980 (WP_011267317.1, 369 aa), PSYR_RS10550 (WP_011267383.1, 269 aa), PSYR_RS10555 (WP_003406126.1, 284 aa), PSYR_RS12490 (WP_011267659.1, 282 aa), PSYR_RS13520 (WP_011267818.1, 403 aa), PSYR_RS15295 (WP_011268112.1, 315 aa), PSYR_RS15565 (WP_011268150.1, 263 aa), PSYR_RS16045 (WP_011268221.1, 332 aa), PSYR_RS16185 (WP_024639643.1, 308 aa), PSYR_RS16480 (WP_003405090.1, 293 aa), PSYR_RS19525 (WP_011268638.1, 273 aa), PSYR_RS20260 (WP_011268732.1, 330 aa), PSYR_RS20610 (WP_011268770.1, 293 aa), PSYR_RS21835 (WP_011268899.1, 307 aa), PSYR_RS23185 (WP_011269056.1, 272 aa), PSYR_RS24315 (WP_003402140.1, 243 aa), PSYR_RS25960 (WP_011269365.1, 815 aa)
  5-enolpyruvoyl-6-hydroxy-2-succinyl-cyclohex-3-ene-1-carboxylate = (1R,6R)-6-hydroxy-2-succinyl-cyclohexa-2,4-diene-1-carboxylate + pyruvate
- MenE/FadK, O-succinylbenzoic acid-CoA ligase (COG0318; EC 6.2.1.26): PSYR_RS01715 (WP_011266327.1, 513 aa), PSYR_RS03885 (WP_011266601.1, 512 aa), PSYR_RS05145 (WP_004406891.1, 560 aa), PSYR_RS09335 (WP_164920548.1, 3063 aa), PSYR_RS10105 (WP_011267337.1, 4336 aa), PSYR_RS14115 (WP_058823099.1, 628 aa), PSYR_RS19840 (WP_011268682.1, 563 aa), PSYR_RS19845 (WP_011268684.1, 562 aa)
  2-succinylbenzoate + ATP + CoA = 2-succinylbenzoyl-CoA + AMP + diphosphate
- FadM, 1,4-dihydroxy-2-naphthoyl-CoA hydrolase (COG0824; EC 3.1.2.28): PSYR_RS02235 (WP_003316680.1, 149 aa), PSYR_RS07305 (WP_004406122.1, 155 aa), PSYR_RS10305 (WP_003397383.1, 153 aa), PSYR_RS15140 (WP_011268085.1, 158 aa)
  1,4-dihydroxy-2-naphthoyl-CoA + H2O = 1,4-dihydroxy-2-naphthoate + CoA + H(+)
- Add, 6-amino-6-deoxyfutalosine deaminase (COG1816; EC 3.5.4.40): PSYR_RS03415 (WP_011266547.1, 317 aa)
  6-amino-6-deoxyfutalosine + H2O + H(+) = futalosine + NH4(+)
- MtnN, Futalosine hydrolase (COG0775; EC 3.2.2.26): PSYR_RS22490 (WP_003399822.1, 487 aa)
  futalosine + H2O = dehypoxanthine futalosine + hypoxanthine
Not found in this genome: MenF (COG1169), MenD (COG1165), MenC (COG1441), MenB (COG0447), MenA (COG1575), MqnA (COG1427), MqnD (COG2107)
